NAD(+) biosynthesis in Entomomonas moraniae

Class: Cofactor biosynthesis. Proteins placed by automatic annotation (unreviewed entries).

Sub-pathway: nicotinate D-ribonucleotide from nicotinate
Step 1 of 1: nicotinate phosphoribosyltransferase (EC 6.3.4.21). Genes: pncB (DM558_03150, A0A3S9XBP3)
  5-phospho-alpha-D-ribose 1-diphosphate + nicotinate + ATP + H2O = nicotinate beta-D-ribonucleotide + ADP + phosphate + diphosphate [RHEA:36163]

Sub-pathway: deamido-NAD(+) from nicotinate D-ribonucleotide
Step 1 of 1: nicotinate-nucleotide adenylyltransferase (EC 2.7.7.18). Genes: nadD (DM558_10970, A0A3Q9JNR2)
  nicotinate beta-D-ribonucleotide + ATP + H(+) = deamido-NAD(+) + diphosphate [RHEA:22860]

Sub-pathway: NAD(+) from deamido-NAD(+) (ammonia route)
Step 1 of 1: NAD(+) synthase (EC 6.3.1.5). Genes: nadE (DM558_03155, A0A3S9XC05)
  deamido-NAD(+) + NH4(+) + ATP = AMP + diphosphate + NAD(+) + H(+) [RHEA:21188]
